A KEGG organism pathway
Organism: Adlercreutzia hattorii (Prokaryotes > Bacteria > Actinomycetota > Adlercreutzia)
Projected from a reference pathway through KEGG orthologs, so not all of it need apply to this organism.

## Genes
- ADCFC_16480: hypothetical protein [K12257]
- hisH (ADCFC_09210): imidazole glycerol phosphate synthase subunit HisH [K03073]
- ADCFC_13650: dehydrogenase [K03075]
- ADCFC_08950: DNA polymerase III subunit delta' [K03076]
- ADCFC_01240: membrane protein [K03217]
- secA (ADCFC_10890): deoxyguanosinetriphosphate triphosphohydrolase-like protein [K03070; EC 7.4.2.8]
- rbr (ADCFC_11040): rubrerythrin [K03110]
- pyrR (ADCFC_11050): bifunctional protein PyrR [K03106; EC 3.6.5.4]
- ADCFC_04400: hypothetical protein [K03116]
- brnQ-2 (ADCFC_12040): branched-chain amino acid transport system carrier protein [K03116]
- ADCFC_07580: 30S ribosomal protein S19 [K03117]
- rplV (ADCFC_07590): 50S ribosomal protein L22 [K03118]

Name of this pathway: Bacterial secretion system - Adlercreutzia hattorii
KEGG pathway ahat03070
Class: Environmental Information Processing > Membrane transport
